A KEGG organism pathway
Organism: Leuconostoc carnosum (Prokaryotes > Bacteria > Bacilli > Leuconostoc)
Genes are placed on KEGG's reference pathway by orthology. The organism may not use every step.

[Reaction sequence 1]
1) D-Fructose 6-phosphate => D-Glucosamine 6-phosphate. L-Glutamine + D-Fructose 6-phosphate <=> L-Glutamate + D-Glucosamine 6-phosphate (R00768, EC 2.6.1.16). Catalysed by glutamine---fructose-6-phosphate transaminase (isomerizing): C270_04885.
2) D-Glucosamine 6-phosphate <=> alpha-D-Glucosamine 1-phosphate. alpha-D-Glucosamine 1-phosphate <=> D-Glucosamine 6-phosphate (R02060, EC 5.4.2.10). Catalysed by phosphoglucosamine mutase: glmM (C270_02180).
3) alpha-D-Glucosamine 1-phosphate => N-Acetyl-alpha-D-glucosamine 1-phosphate. Acetyl-CoA + alpha-D-Glucosamine 1-phosphate <=> CoA + N-Acetyl-alpha-D-glucosamine 1-phosphate (R05332, EC 2.3.1.157). Catalysed by bifunctional UDP-N-acetylglucosamine pyrophosphorylase / glucosamine-1-phosphate N-acetyltransferase: C270_01910.
4) N-Acetyl-alpha-D-glucosamine 1-phosphate => UDP-N-acetyl-alpha-D-glucosamine. UTP + N-Acetyl-alpha-D-glucosamine 1-phosphate <=> Diphosphate + UDP-N-acetyl-alpha-D-glucosamine (R00416, EC 2.7.7.23). Catalysed by bifunctional UDP-N-acetylglucosamine pyrophosphorylase / glucosamine-1-phosphate N-acetyltransferase: C270_01910.
5) UDP-N-acetyl-alpha-D-glucosamine => UDP-N-acetyl-3-(1-carboxyvinyl)-D-glucosamine. Phosphoenolpyruvate + UDP-N-acetyl-alpha-D-glucosamine <=> UDP-N-acetyl-3-(1-carboxyvinyl)-D-glucosamine + Orthophosphate (R00660, EC 2.5.1.7). Catalysed by UDP-N-acetylglucosamine 1-carboxyvinyltransferase: C270_06215.
6) UDP-N-acetyl-3-(1-carboxyvinyl)-D-glucosamine => UDP-N-acetylmuramate. UDP-N-acetylmuramate + NAD+ <=> UDP-N-acetyl-3-(1-carboxyvinyl)-D-glucosamine + NADH + H+ (R03191, EC 1.3.1.98). Catalysed by UDP-N-acetylmuramate dehydrogenase: murB (C270_02160). Alternatively: UDP-N-acetylmuramate + NADP+ <=> UDP-N-acetyl-3-(1-carboxyvinyl)-D-glucosamine + NADPH + H+ (R03192, EC 1.3.1.98). Catalysed by UDP-N-acetylmuramate dehydrogenase: murB.

[Reaction sequence 2]
1) alpha-D-Glucose => alpha-D-Glucose 6-phosphate. ATP + alpha-D-Glucose <=> ADP + alpha-D-Glucose 6-phosphate (R01786, EC 2.7.1.2). Catalysed by glucokinase: C270_02930.
2) alpha-D-Glucose 6-phosphate <=> D-Glucose 1-phosphate. D-Glucose 1-phosphate <=> alpha-D-Glucose 6-phosphate (R00959, EC 5.4.2.2). Catalysed by phosphoglucomutase: C270_02470.
3) D-Glucose 1-phosphate <=> UDP-glucose. UTP + D-Glucose 1-phosphate <=> Diphosphate + UDP-glucose (R00289, EC 2.7.7.9). Catalysed by UTP--glucose-1-phosphate uridylyltransferase: C270_02450.

[Reaction sequence 3]
1) UDP-glucose <=> UDP-alpha-D-galactose (R00291, EC 5.1.3.2). Catalysed by UDP-glucose 4-epimerase: C270_01185.
2) UDP-alpha-D-galactose <=> UDP-alpha-D-galactofuranose (R00505, EC 5.4.99.9). Catalysed by UDP-galactopyranose mutase: C270_02965.

[Further reactions]
- D-Fructose 6-phosphate <=> D-Mannose 6-phosphate. D-Mannose 6-phosphate <=> D-Fructose 6-phosphate (R00772, EC 5.3.1.8). Catalysed by mannose-6-phosphate isomerase: C270_01500.
- D-Glucosamine 6-phosphate => D-Fructose 6-phosphate. D-Glucosamine 6-phosphate + H2O <=> D-Fructose 6-phosphate + Ammonia (R00765, EC 3.5.99.6). Catalysed by glucosamine-6-phosphate deaminase: C270_06730.
- N-Acetyl-D-glucosamine 6-phosphate => D-Glucosamine 6-phosphate. N-Acetyl-D-glucosamine 6-phosphate + H2O <=> D-Glucosamine 6-phosphate + Acetate (R02059, EC 3.5.1.25). Catalysed by N-acetylglucosamine-6-phosphate deacetylase: C270_01735.
- N-Acetyl-D-glucosamine => N-Acetyl-D-glucosamine 6-phosphate. Protein N(pi)-phospho-L-histidine + N-Acetyl-D-glucosamine <=> Protein histidine + N-Acetyl-D-glucosamine 6-phosphate (R05199, EC 2.7.1.193). Catalysed by sugar PTS system EIIA component: C270_03205, C270_07545.
- N-Acetylmuramate => N-Acetylmuramic acid 6-phosphate. N-Acetylmuramate + Protein N(pi)-phospho-L-histidine <=> N-Acetylmuramic acid 6-phosphate + Protein histidine (R08559, EC 2.7.1.192). Catalysed by sugar PTS system EIIA component: C270_03205, C270_07545.
- alpha-D-Glucose 6-phosphate <=> beta-D-Fructose 6-phosphate (R02740, EC 5.3.1.9). Catalysed by glucose-6-phosphate isomerase: pgi (C270_06725).
- alpha-D-Glucose 6-phosphate <=> D-Fructose 6-phosphate (R13199, EC 5.3.1.9). Catalysed by glucose-6-phosphate isomerase: pgi.
- UDP-L-arabinose <=> UDP-L-arabinofuranose (R09009, EC 5.4.99.9). Catalysed by UDP-galactopyranose mutase: C270_02965.
- D-Mannose => D-Mannose 6-phosphate. Protein N(pi)-phospho-L-histidine + D-Mannose <=> Protein histidine + D-Mannose 6-phosphate (R02630, EC 2.7.1.191). Catalysed by mannose PTS system EIIAB component: C270_01505; mannose PTS system EIIC component: C270_01510; mannose PTS system EIID component: C270_01515.
- D-Fructose => D-Fructose 6-phosphate. ATP + D-Fructose <=> ADP + D-Fructose 6-phosphate (R00760, EC 2.7.1.4). Catalysed by fructokinase: C270_06235.
- D-Glucose => alpha-D-Glucose 6-phosphate. Protein N(pi)-phospho-L-histidine + D-Glucose <=> Protein histidine + alpha-D-Glucose 6-phosphate (R02738, EC 2.7.1.199). Catalysed by sugar PTS system EIIA component: C270_03205, C270_07545.
- N-Acetyl-D-galactosamine => N-Acetyl-D-galactosamine 6-phosphate. N-Acetyl-D-galactosamine + Protein N(pi)-phospho-L-histidine <=> N-Acetyl-D-galactosamine 6-phosphate + Protein histidine (R08366, EC 2.7.1.-). Catalysed by N-acetylgalactosamine PTS system EIIA component: C270_04405.
- D-Galactosamine => D-Galactosamine 6-phosphate. D-Galactosamine + Protein N(pi)-phospho-L-histidine <=> D-Galactosamine 6-phosphate + Protein histidine (R08367, EC 2.7.1.-). Catalysed by N-acetylgalactosamine PTS system EIIA component: C270_04405.

This pathway is Amino sugar and nucleotide sugar metabolism - Leuconostoc carnosum.
KEGG pathway lcn00520
Class: Metabolism > Glycan biosynthesis and metabolism

[Modules complete in this genome]
- UDP-Glc biosynthesis, Glc => UDP-Glc (M00549)
- UDP-GlcNAc biosynthesis, prokaryotes, Fru-6P => UDP-GlcNAc (M00909)
- UDP-MurNAc biosynthesis, Fru-6P => UDP-MurNAc (M00995)
- UDP-Galf biosynthesis, UDP-Glc => UDP-Galf (M01004)
